Enzyme classification > EC_2 transferases > EC_2.2 transferase transferring aldehyde or ketonic group
Chara braunii, MapMan bin assignment (PLAZA 5.0)

Identifier: 50.2.2
Parent bin: Enzyme classification > EC_2 transferases

Genes assigned to this bin (1):
- CBR_g37411
